One subsystem of Gut microbiome atlas model msp_0764, a genome-scale metabolic model of unclassified Alistipes (metagenomic species pangenome msp_0764): 5 reactions.
The model file names no subsystems; reactions are grouped by the subsystem or pathway that their identifiers have in BiGG, VMH, KEGG or MetaCyc, so a group may be only a fragment of its pathway.

- H2O + S-Formylglutathione -> GSH + Formate + H+ in the cytosol. S-Formylglutathione hydrolase (EC 3.1.2.12), no gene assigned.
- H2O + Formylmethanofuran <-> Formate + Methanofuran in the cytosol. rxn07849 (EC 1.2.99.5), no gene assigned.
- Coenzyme F420 + H2 -> Reduced coenzyme F420 in the cytosol. Hydrogen:(acceptor) oxidoreductase (EC 1.12.98.1), no gene assigned.
- ATP + D-fructose-6-phosphate -> ADP + D-fructose-1,6-bisphosphate in the cytosol. ATP:D-fructose-6-phosphate 1-phosphotransferase (EC 2.7.1.11), no gene assigned.
- H2O + D-fructose-1,6-bisphosphate -> Phosphate + H+ + D-fructose-6-phosphate in the cytosol. D-Fructose-1,6-bisphosphate 1-phosphohydrolase (EC 3.1.3.11), no gene assigned.

Subsystem: Methane metabolism